A KEGG organism pathway
Organism: Thermothielavioides terrestris (Eukaryotes > Fungi > Ascomycetes > Sordariomycetes)
Projected from a reference pathway through KEGG orthologs, so not all of it need apply to this organism.

[Reaction sequence 1 (genes listed for only part of it)]
(1) D-Glucose 1-phosphate => UDP-glucose. UTP + D-Glucose 1-phosphate <=> Diphosphate + UDP-glucose (R00289, EC 2.7.7.9). Catalysed by UTP--glucose-1-phosphate uridylyltransferase: THITE_2121787.
(2) UDP-glucose => Amylose. UDP-glucose + Amylose <=> UDP + Amylose (R00292, EC 2.4.1.11). Catalysed by glycogen synthase: THITE_2107582; glycogenin: THITE_2107563.
(3) From the substrate of step 1: D-Glucose 1-phosphate => ADP-glucose. Reaction R00948. No gene is listed for this step.
(4) ADP-glucose => Amylose. Reaction R02421. No gene is listed for this step.
(5) Amylose <=> Starch (R02110, EC 2.4.1.18). Catalysed by 1,4-alpha-glucan branching enzyme: THITE_2124116.

[Reaction sequence 2]
(1) Starch => D-Glucose 1-phosphate. Starch + Orthophosphate <=> Amylose + D-Glucose 1-phosphate (R02111, EC 2.4.1.1). Catalysed by glycogen phosphorylase: THITE_2122776; glycogen debranching enzyme: THITE_2114181.
(2) D-Glucose 1-phosphate <=> D-Glucose 6-phosphate (R08639, EC 5.4.2.2). Catalysed by phosphoglucomutase: THITE_2113222.

[Further reactions]
* D-Glucose => D-Glucose 6-phosphate. ATP + D-Glucose <=> ADP + D-Glucose 6-phosphate (R00299, EC 2.7.1.1). Catalysed by hexokinase: THITE_2110152, THITE_2112792, THITE_2114033.
* alpha,alpha-Trehalose => D-Glucose. alpha,alpha-Trehalose + H2O <=> 2 D-Glucose (R00010, EC 3.2.1.28). Catalysed by alpha,alpha-trehalase: THITE_127477, THITE_2108767.
* D-Glucose 6-phosphate <=> D-Fructose 6-phosphate (R00771, EC 5.3.1.9). Catalysed by glucose-6-phosphate isomerase: THITE_2114782.
* UDP-glucose + D-Glucose 6-phosphate => alpha,alpha'-Trehalose 6-phosphate. UDP-glucose + alpha-D-Glucose 6-phosphate <=> UDP + alpha,alpha'-Trehalose 6-phosphate (R02737, EC 2.4.1.15). Catalysed by trehalose 6-phosphate synthase: THITE_2117788; trehalose 6-phosphate synthase/phosphatase: THITE_2116446.
* alpha,alpha'-Trehalose 6-phosphate => alpha,alpha-Trehalose. alpha,alpha'-Trehalose 6-phosphate + H2O <=> alpha,alpha-Trehalose + Orthophosphate (R02778, EC 3.1.3.12). Catalysed by trehalose 6-phosphate synthase/phosphatase: THITE_2116446.
* Cellulose => Cellobiose. Cellulose + H2O <=> Cellulose + Cellobiose (R02886, EC 3.2.1.91). Catalysed by cellulose 1,4-beta-cellobiosidase: THITE_118360, THITE_62596; cellulose 1,4-beta-cellobiosidase: THITE_126432, THITE_74712.
* Cellobiose => D-Glucose. Cellobiose + H2O <=> 2 D-Glucose (R00306, EC 3.2.1.21). Catalysed by beta-glucosidase: THITE_2171046; beta-glucosidase: THITE_125239, THITE_2044936, THITE_2107120, THITE_2108759, THITE_2110595, THITE_2111169, THITE_2113984, THITE_2118136, THITE_2119055.
* Cellulose => Cellodextrin. Cellulose + H2O <=> Cellulose + Cellodextrin (R11307, EC 3.2.1.4). Catalysed by endoglucanase: THITE_118353, THITE_123205, THITE_124883, THITE_2107758, THITE_2120233, THITE_2120948, THITE_72629; cellulase: THITE_134020, THITE_165581, THITE_54138.
* Cellodextrin => Cellobiose + D-Glucose. Cellodextrin + (n-2) H2O <=> (n-2) D-Glucose + Cellobiose (R02887, EC 3.2.1.21). Catalysed by beta-glucosidase: THITE_2171046; beta-glucosidase: THITE_125239, THITE_2044936, THITE_2107120, THITE_2108759, THITE_2110595, THITE_2111169, THITE_2113984, THITE_2118136, THITE_2119055.
* Cellodextrin <=> Cellobiose (R11308, EC 3.2.1.4, 3.2.1.91). Catalysed by endoglucanase: THITE_118353, THITE_123205, THITE_124883, THITE_2107758, THITE_2120233, THITE_2120948, THITE_72629; cellulose 1,4-beta-cellobiosidase: THITE_118360, THITE_62596; cellulase: THITE_134020, THITE_165581, THITE_54138; cellulose 1,4-beta-cellobiosidase: THITE_126432, THITE_74712.
* ADP-glucose => D-Glucose 1-phosphate. ADP-glucose + H2O <=> AMP + D-Glucose 1-phosphate (R00951, EC 3.6.1.21). Catalysed by ADP-sugar diphosphatase: THITE_2112728.
* Starch => D-Glucose. Starch + H2O <=> D-Glucose + Starch (R01790, EC 3.2.1.3). Catalysed by glucoamylase: gla1 (THITE_164568), THITE_50690.
* Starch <=> Dextrin + Maltose (R02112, EC 3.2.1.1). Catalysed by alpha-amylase: THITE_152693.
* Maltose => D-Glucose. Maltose + H2O <=> 2 D-Glucose (R00028, EC 3.2.1.20). Catalysed by alpha-glucosidase: THITE_2056265, THITE_2122075, THITE_52603.
* Dextrin => D-Glucose. Dextrin + H2O <=> D-Glucose + Dextrin (R01791, EC 3.2.1.10, 3.2.1.3). Catalysed by glucoamylase: gla1, THITE_50690; oligo-1,6-glucosidase: THITE_2146540.
* Maltodextrin => Maltose. Maltodextrin + H2O <=> Maltose (R11262, EC 3.2.1.1). Catalysed by alpha-amylase: THITE_152693.
* Sucrose => D-Glucose + D-Fructose. Sucrose + H2O <=> D-Fructose + D-Glucose (R00801, EC 3.2.1.10, 3.2.1.20, 3.2.1.26). Catalysed by oligo-1,6-glucosidase: THITE_2146540; alpha-glucosidase: THITE_2056265, THITE_2122075, THITE_52603; beta-fructofuranosidase: THITE_2118012.
* D-Fructose => D-Fructose 6-phosphate. ATP + D-Fructose <=> ADP + D-Fructose 6-phosphate (R00760, EC 2.7.1.1). Catalysed by hexokinase: THITE_2110152, THITE_2112792, THITE_2114033.
* Sucrose 6-phosphate => D-Fructose + D-Glucose 6-phosphate. Sucrose 6-phosphate + H2O <=> D-Fructose + D-Glucose 6-phosphate (R03921, EC 3.2.1.26). Catalysed by beta-fructofuranosidase: THITE_2118012.
* Isomaltose => D-Glucose. Isomaltose + H2O <=> alpha-D-Glucose + D-Glucose (R01718, EC 3.2.1.10). Catalysed by oligo-1,6-glucosidase: THITE_2146540.
* UDP-glucose => 1,3-beta-D-Glucan. UDP-glucose + 1,3-beta-D-Glucan <=> UDP + 1,3-beta-D-Glucan (R03118, EC 2.4.1.34). Catalysed by 1,3-beta-glucan synthase: THITE_132141.
* 1,3-beta-D-Glucan => D-Glucose. 1,3-beta-D-Glucan + H2O <=> D-Glucose + 1,3-beta-D-Glucan (R00308, EC 3.2.1.39, 3.2.1.58). Catalysed by glucan endo-1,3-beta-D-glucosidase: THITE_2171105; glucan 1,3-beta-glucosidase: THITE_120170, THITE_2040561, THITE_2109436, THITE_2109869, THITE_2118359.
* beta-D-Glucoside => D-Glucose. beta-D-Glucoside + H2O <=> D-Glucose + ROH (R03527, EC 3.2.1.21). Catalysed by beta-glucosidase: THITE_2171046; beta-glucosidase: THITE_125239, THITE_2044936, THITE_2107120, THITE_2108759, THITE_2110595, THITE_2111169, THITE_2113984, THITE_2118136, THITE_2119055.

[Other genes on the map]
* THITE_2122285: glycosyltransferase family 20 protein [K22337]

Name of this pathway: Starch and sucrose metabolism - Thermothielavioides terrestris
KEGG pathway ttt00500
Class: Metabolism > Carbohydrate metabolism

[Modules complete in this genome]
* Glycogen degradation, glycogen => glucose-6P (M00855)
* Glycogen biosynthesis, glucose-1P => glycogen/starch (M00854)
